KBase model GCF_000166095.1: Pentose phosphate pathway
Organism: Methanothermus fervidus DSM 2088
6 reactions and 4 genes.
The model file names no subsystems; reactions are grouped by the subsystem or pathway that their identifiers have in BiGG, VMH, KEGG or MetaCyc, so a group may be only a fragment of its pathway.

1. ATP:D-ribose 5-phosphotransferase, EC 2.7.1.15
   ATP + D-Ribose ⇌ ADP + H+ + ribose-5-phosphate  (cytosol)
   Genes: MFER_RS01565

2. D-ribose-5-phosphate aldose-ketose-isomerase, EC 5.3.1.6
   ribose-5-phosphate ⇌ D-Ribulose5-phosphate  (cytosol)
   Genes: rpiA [MFER_RS00025]

3. D-arabino-hex-3-ulose-6-phosphate formaldehyde-lyase (D-ribulose-5-phosphate-forming), EC 4.1.2.43
   Formaldehyde + D-Ribulose5-phosphate ⇌ D-arabino-6-Phospho-hex-3-ulose  (cytosol)
   Genes: MFER_RS02900

4. ATP:D-ribose-5-phosphate diphosphotransferase, EC 2.7.6.1
   ATP + ribose-5-phosphate ⇌ AMP + H+ + PRPP  (cytosol)
   Genes: MFER_RS02075

5. Sedoheptulose-7-phosphate:D-glyceraldehyde-3-phosphate glycolaldehyde transferase, EC 2.2.1.1
   ribose-5-phosphate + D-Xylulose5-phosphate → Glyceraldehyde3-phosphate + Sedoheptulose7-phosphate  (cytosol)

6. Deoxyribokinase, EC 2.7.1.15
   ADP + H+ + deoxyribose-5-phosphate ⇌ ATP + Thyminose  (cytosol)
   Genes: MFER_RS01565